One subsystem of EMBL GEMs Hirschia baltica ATCC 49814, a genome-scale metabolic model of Hirschia baltica ATCC 49814: 3 reactions and 1 gene.
The model file names no subsystems; reactions are grouped by the subsystem or pathway that their identifiers have in BiGG, VMH, KEGG or MetaCyc, so a group may be only a fragment of its pathway.

1. Fatty acid  CoA ligase  hexadecanoate, EC 6.2.1.3
   ATP + CoA + Hexadecanoate (n-C16:0) -> AMP + Palmitoyl-CoA (n-C16:0CoA) + Diphosphate  (cytosol)
   Genes: WP_049763141.1

2. Fatty acid  CoA ligase  hexadecenoate
   ATP + CoA + Hexadecenoate (n-C16:1) -> AMP + Hexadecenoyl-CoA (n-C16:1CoA) + Diphosphate  (cytosol)
   Genes: WP_049763141.1

3. Fatty acid  CoA ligase  octadecenoate
   ATP + CoA + Octadecenoate (n-C18:1) -> AMP + Octadecenoyl-CoA (n-C18:1CoA) + Diphosphate  (cytosol)
   Genes: WP_049763141.1

Subsystem: Fatty acid activation